Acetoin degradation in Streptomyces luteogriseus

Class: Ketone degradation. Proteins placed by automatic annotation (unreviewed entries).

Other members. Genes: BJ965_003354 (A0A7W7DQ94)
